Glycogen biosynthesis in Phocoenobacter uteri

Class: Glycan biosynthesis. Proteins placed by automatic annotation (unreviewed entries).

Member: glucose-1-phosphate adenylyltransferase (EC 2.7.7.27). Genes: glgC (NCTC12872_01886, A0A379CDP5)
  alpha-D-glucose 1-phosphate + ATP + H(+) = ADP-alpha-D-glucose + diphosphate [RHEA:12120]
Member: starch synthase (EC 2.4.1.21). Genes: glgA (NCTC12872_01887, A0A379CDK7)
  [(1->4)-alpha-D-glucosyl](n) + ADP-alpha-D-glucose = [(1->4)-alpha-D-glucosyl](n+1) + ADP + H(+) [RHEA:18189]
Other members. Genes: glgB (NCTC12872_01884, A0A379CC21)
